Organism: Beta vulgaris
Source: MapMan bin assignment (PLAZA 5.0)

Genes assigned to this bin (4):
EL10Ac1g00184, EL10Ac2g03535, EL10Ac3g05174, EL10Ac7g17317

MapMan bin: Multi-process regulation > circadian clock system > time-of-day-dependent expressed repressor (PRR)
Identifier: 27.1.4
Parent bin: Multi-process regulation > circadian clock system
